AMP biosynthesis via salvage pathway in Natronobacterium haloterrestre

Class: Purine metabolism. Proteins placed by automatic annotation (unreviewed entries).

Sub-pathway: AMP from ADP
Step 1 of 1: adenylate kinase (EC 2.7.4.3). Genes: adk (SAMN05444422_103334, A0A1I1FM21)
  AMP + ATP = 2 ADP [RHEA:12973]
